A KEGG organism pathway
Organism: Olivibacter sp. LS-1 (Prokaryotes > Bacteria > Bacteroidota > Olivibacter)
Derived from the reference map by orthology, which does not show that the pathway is active here.

[Genes]
- FKG96_11470: HSP90 family protein [K04079]
- htpG (FKG96_14070): molecular chaperone HtpG [K04079]
- FKG96_08375: tRNA-Met [K14230]
- FKG96_25410: tRNA-Met [K14230]
- FKG96_26305: tRNA-Met [K14230]
- dnaK (FKG96_05665): molecular chaperone DnaK [K04043]
- groL (FKG96_00545): chaperonin GroEL [K04077; EC 5.6.1.7]

This pathway is Integrated stress response (ISR) signaling pathway - Olivibacter sp. LS-1.
KEGG pathway oli04156
Class: Cellular Processes > Cell growth and death
